Organism: Triticum turgidum
Source: MapMan bin assignment (PLAZA 5.0)

Genes assigned to this bin (1):
- TRITD3Av1G119460

MapMan bin: RNA processing > mRNA silencing > miRNA pathway > miRNA nuclear export factor (HASTY)
Identifier: 16.9.2.5
Parent bin: RNA processing > mRNA silencing > miRNA pathway
